Anaplerotic Reactions in Photobacterium galatheae S2753
Subsystem of EMBL GEMs Photobacterium galatheae S2753, a genome-scale metabolic model of Photobacterium galatheae S2753. It holds 7 reactions and 9 genes.
The model file names no subsystems; reactions are grouped by the subsystem or pathway that their identifiers have in BiGG, VMH, KEGG or MetaCyc, so a group may be only a fragment of its pathway.

1. Isocitrate lyase (ICL), EC 4.1.3.1
   Isocitrate => Glyoxylate + Succinate  (cytosol)
   Genes: WP_036751508.1

2. Malate synthase (MALS), EC 2.3.3.9
   Acetyl-CoA + Glyoxylate + H2O => CoA + H+ + L-Malate  (cytosol)
   Genes: WP_036751506.1

3. Malic enzyme (NAD) (ME1), EC 1.1.1.39
   L-Malate + NAD+ => CO2 + NADH + Pyruvate  (cytosol)
   Genes: WP_036752080.1 or WP_036754649.1

4. Inorganic diphosphatase (PPA), EC 3.6.1.1
   H2O + Diphosphate => H+ + 2 Phosphate  (cytosol)
   Genes: WP_036749309.1 or WP_036750215.1 or WP_036751488.1

5. Inorganic triphosphatase (PPA2), EC 3.6.1.25
   H2O + Inorganic triphosphate => H+ + Phosphate + Diphosphate  (cytosol)
   Genes: WP_036749309.1 or WP_036751488.1

6. Phosphoenolpyruvate carboxylase (PPC), EC 4.1.1.31
   CO2 + H2O + Phosphoenolpyruvate => H+ + Oxaloacetate + Phosphate  (cytosol)
   Genes: WP_036754632.1

7. Phosphoenolpyruvate carboxykinase (PPCK), EC 4.1.1.49
   ATP + Oxaloacetate => ADP + CO2 + Phosphoenolpyruvate  (cytosol)
   Genes: WP_036751006.1

Genes: WP_036751508.1, WP_036751506.1, WP_036752080.1, WP_036754649.1, WP_036749309.1, WP_036750215.1, WP_036751488.1, WP_036754632.1, WP_036751006.1